cytokinins-O-glucoside biosynthesis

Organism: Populus trichocarpa
Source: PoplarCyc Gramene table (computationally predicted pathway/genome database)

Reactions in order:
1. UDP-α-D-glucose + dihydrozeatin-9-N-glucoside => H+ + dihydrozeatin-9-N-glucoside-O-glucoside + UDP (EC 2.4.1; RXN-4737)
   no enzyme is linked to this step in the database
2. UDP-α-D-glucose + cis-zeatin => cis-zeatin-O-glucoside + H+ + UDP (EC 2.4.1.215; RXN-4735)
   no enzyme is linked to this step in the database
3. UDP-α-D-glucose + dihydrozeatin => H+ + dihydrozeatin-O-glucoside + UDP (EC 2.4.1; RXN-4726)
   no enzyme is linked to this step in the database
4. UDP-α-D-glucose + trans-zeatin => H+ + trans-zeatin-O-glucoside + UDP (EC 2.4.1.203; RXN-4723)
   enzyme: trans-zeatin O-β-D-glucosyltransferase, encoded by GDPS-46185, GDPS-49625, GDPS-45573

Genes (3): GDPS-46185, GDPS-49625, GDPS-45573

Identifier: PWY-2902
Pathway class: Cytokinin Biosynthesis; Metabolic Clusters
Linked pathways: dihydrozeatin-9-N-glucoside -> cytokinins 9-N-glucoside biosynthesis; trans-zeatin -> trans-zeatin biosynthesis; cis-zeatin -> cis-zeatin biosynthesis
Evidence in the reference record: experimental
References: PMID 15342621

Summary (from the reference record of this pathway):
Glucosylation of cytokinins is a well recognized modification that is thought to play an important role in hormonal homeostasis. Several types of cytokinins conjugation exist which render cytokinins inactive: O-xylosylation, O-glucosylation, and N-glucosylation. Zeatin-O-glucoside occurs in all plants examined and is thought to be important in transport, storage, and protection against zeatin oxidases [PMID 4214594]. These suggested role are supported by the findings that O-glucosylation is reversible (these conjugates can be converted back into active cytokinins by β-glucosidases [PMID 8235622]), and the O-glucosides are resistant to cleavage of the N6-side chain by cytokinin oxidases [PMID 12721786]. To date a number of genes encoding UDP-O-glucosyltransferases have been characterized in several plants. The genetic manipulation leading to controlled expression of those enzymes should allow a more precise assessment of the function of O-glucosylated cytokinins in regulating growth and development [PMID 9874810].
